Isopentenyl diphosphate biosynthesis via mevalonate pathway in Olpidium bornovanus

Class: Isoprenoid biosynthesis. Proteins placed by automatic annotation (unreviewed entries).

Sub-pathway: isopentenyl diphosphate from (R)-mevalonate
Step 3 of 3: diphosphomevalonate decarboxylase (EC 4.1.1.33). Genes: BJ554DRAFT_4441 (A0A8H7ZM33)
  (R)-5-diphosphomevalonate + ATP = isopentenyl diphosphate + ADP + CO2 + phosphate [RHEA:23732]
